GDP-alpha-D-mannose biosynthesis in Cyclospora cayetanensis

Class: Nucleotide-sugar biosynthesis. Proteins placed by automatic annotation (unreviewed entries).

Other members. Genes: cyc_06446 (A0A1D3D698), LOC34622610 (A0A6P6RV73)
